Biosynthesis of various plant secondary metabolites - Iodobacter ciconiae
KEGG pathway iod00999
Organism: Iodobacter ciconiae (Prokaryotes > Bacteria > Betaproteobacteria > Iodobacter)
Projected from a reference pathway through KEGG orthologs, so not all of it need apply to this organism.
Class: Metabolism > Biosynthesis of other secondary metabolites

[Reactions]
  L-Methionine => S-Adenosyl-L-methionine. Orthophosphate + Diphosphate + S-Adenosyl-L-methionine <=> ATP + L-Methionine + H2O (R00177, EC 2.5.1.6). Catalysed by S-adenosylmethionine synthetase: EJO50_14470.
  cis-beta-D-Glucosyl-2-hydroxycinnamate => cis-2-Hydroxycinnamate. cis-beta-D-Glucosyl-2-hydroxycinnamate + H2O <=> cis-2-Hydroxycinnamate + D-Glucose (R04998, EC 3.2.1.21). Catalysed by beta-glucosidase: EJO50_09860.
  3-Dehydroshikimate => 3,5-Dehydroshikimate. 3-Dehydroshikimate + NADP+ <=> 3,5-Dehydroshikimate + NADPH + H+ (R12885, EC 1.1.1.25). Catalysed by shikimate dehydrogenase: EJO50_10240.
